Organism: Lactuca sativa
Source: LettuceCyc enzyme list, placed on PMN pathways by enzyme name (computationally predicted pathway/genome database)

Reaction steps:
1. H+ + AMP + H2O => IMP + ammonium (EC 3.5.4.17, 3.5.4.6)
   enzyme: AMP deaminase, encoded by LSAT_1_V5_GN_5_57681, LSAT_1_V5_GN_5_150780, LSAT_1_V5_GN_6_89141, LSAT_1_V5_GN_7_83961, LSAT_1_V5_GN_6_105900, LSAT_1_V5_GN_3_49920, LSAT_1_V5_GN_3_100021, LSAT_1_V5_GN_3_100001, LSAT_1_V5_GN_3_114580, LSAT_1_V5_GN_9_46440, LSAT_1_V5_GN_9_117600, LSAT_1_V5_GN_9_35140, LSAT_1_V5_GN_8_142521, LSAT_1_V5_GN_4_148300
2. IMP + H2O + NAD+ <=> XMP + NADH + H+ (EC 1.1.1.205)
   enzyme: inosine 5'-monophosphate dehydrogenase, encoded by LSAT_1_V5_GN_6_47480, LSAT_1_V5_GN_3_115940
3. XMP + H2O => xanthosine + phosphate (EC 3.1.3.5)
   no enzyme is linked to this step in the database
4. xanthosine + H2O => D-ribofuranose + xanthine (EC 3.2.2.1)
   no enzyme is linked to this step in the database
5. IMP + H2O => inosine + phosphate (EC 3.1.3.99, 3.1.3.5)
   no enzyme is linked to this step in the database
   follows step 1
6. inosine + H2O => D-ribofuranose + hypoxanthine (EC 3.2.2.2)
   enzyme: inosine nucleosidase, encoded by LSAT_1_V5_GN_2_22981, LSAT_1_V5_GN_5_147140, LSAT_1_V5_GN_5_59420, LSAT_1_V5_GN_5_147161, LSAT_1_V5_GN_5_54940, LSAT_1_V5_GN_1_48340
7. hypoxanthine + NAD+ + H2O => xanthine + NADH + H+ (EC 1.17.1.4)
   enzyme: hypoxanthine hydroxylase, encoded by LSAT_1_V5_GN_2_97521, LSAT_1_V5_GN_2_97481
8. xanthine + NAD+ + H2O <=> urate + NADH + H+ (EC 1.17.1.4)
   enzyme: xanthine:NAD+ oxidoreductase, encoded by LSAT_1_V5_GN_2_97521, LSAT_1_V5_GN_2_97481
   follows step 4

Genes (24): LSAT_1_V5_GN_5_57681, LSAT_1_V5_GN_5_150780, LSAT_1_V5_GN_6_89141, LSAT_1_V5_GN_7_83961, LSAT_1_V5_GN_6_105900, LSAT_1_V5_GN_3_49920, LSAT_1_V5_GN_3_100021, LSAT_1_V5_GN_3_100001, LSAT_1_V5_GN_3_114580, LSAT_1_V5_GN_9_46440, LSAT_1_V5_GN_9_117600, LSAT_1_V5_GN_9_35140, LSAT_1_V5_GN_8_142521, LSAT_1_V5_GN_4_148300, LSAT_1_V5_GN_6_47480, LSAT_1_V5_GN_3_115940, LSAT_1_V5_GN_2_22981, LSAT_1_V5_GN_5_147140, LSAT_1_V5_GN_5_59420, LSAT_1_V5_GN_5_147161, LSAT_1_V5_GN_5_54940, LSAT_1_V5_GN_1_48340, LSAT_1_V5_GN_2_97521, LSAT_1_V5_GN_2_97481

The pathway described above is: adenosine nucleotides degradation I

Identifier: PWY-6596
Synonyms: purine nucleotide catabolism
Pathway class: Adenosine Nucleotide Degradation
Part of: purine nucleotides degradation I (plants)
Evidence in the reference record: computational

Summary (from the reference record of this pathway):
General Background The distinction between nucleoside degradation and salvage is not always straight forward. A general rule is that degradation pathways start with the nucleotide forms and convert them to simpler forms, eventually leading to complete mineralization, while salvage pathways start with either the nucleoside or the free base form, and convert those to the nucleotide forms. Nucleotide recycling is achieved by a combination of both types - a nucleotide is partially degraded via a degradation pathway, but the products are shuttled into a salvage pathway rather then towrds complete mineralization. About This Pathway In most plants, purine nucleotides are completely degraded to CO2 and ammonia via the ureides S-allantoin and allantoate. This degradation proceeds via the intermediates xanthine and urate. The initial step of AMP degradation is the conversion of AMP to IMP, which is converted to xanthine in two alternative routes, via xanthosine or hypoxanthine. The product of this pathway, urate, is converted to to S-allantoin as described in urate degradation to allantoin. The plant pathway is very similar to that found in mammals. However, mammals do not have the enzyme guanosine deaminase (EC 3.5.4.15) [PMID 14725335] (see purine nucleotides degradation II (aerobic)).
